Organism: Clathrospora elynae. Proteins placed by automatic annotation (unreviewed entries).

Member: gamma-glutamyltransferase (EC 2.3.2.2); glutathione gamma-glutamate hydrolase (EC 3.4.19.13). Genes: EJ02DRAFT_464760 (A0A6A5SWD1)
  an N-terminal (5-L-glutamyl)-[peptide] + an alpha-amino acid = 5-L-glutamyl amino acid + an N-terminal L-alpha-aminoacyl-[peptide] [RHEA:23904]
  glutathione + H2O = L-cysteinylglycine + L-glutamate [RHEA:28807]
  an S-substituted glutathione + H2O = an S-substituted L-cysteinylglycine + L-glutamate [RHEA:59468]

Pathway: glutathione metabolism (sulfur metabolism) in Clathrospora elynae.
